Organism: Mimulus guttatus
Source: PlantRegMap (part 2 of 2)
Method: promoter scan with the factor's binding motif, no further support

Genes with the motif in their promoter, continued:
Migut.H01746, Migut.H01756, Migut.H01767, Migut.H01769, Migut.H01771, Migut.H01774, Migut.H01785, Migut.H01789, Migut.H01794, Migut.H01808, Migut.H01823, Migut.H01829, Migut.H01835, Migut.H01843, Migut.H01849, Migut.H01881, Migut.H01891, Migut.H01914, Migut.H01918, Migut.H01926, Migut.H01930, Migut.H01935, Migut.H01945, Migut.H01955, Migut.H01965,
Migut.H01971, Migut.H02000, Migut.H02001, Migut.H02002, Migut.H02009, Migut.H02010, Migut.H02012, Migut.H02014, Migut.H02016, Migut.H02028, Migut.H02031, Migut.H02048, Migut.H02060, Migut.H02064, Migut.H02070, Migut.H02071, Migut.H02074, Migut.H02077, Migut.H02091, Migut.H02117, Migut.H02122, Migut.H02124, Migut.H02131, Migut.H02134, Migut.H02157,
Migut.H02196, Migut.H02199, Migut.H02202, Migut.H02222, Migut.H02227, Migut.H02228, Migut.H02258, Migut.H02259, Migut.H02262, Migut.H02263, Migut.H02279, Migut.H02283, Migut.H02298, Migut.H02307, Migut.H02328, Migut.H02336, Migut.H02341, Migut.H02351, Migut.H02355, Migut.H02357, Migut.H02370, Migut.H02373, Migut.H02374, Migut.H02377, Migut.H02381,
Migut.H02392, Migut.H02394, Migut.H02397, Migut.H02398, Migut.H02400, Migut.H02401, Migut.H02402, Migut.H02403, Migut.H02405, Migut.H02413, Migut.H02421, Migut.H02427, Migut.H02448, Migut.H02467, Migut.H02475, Migut.H02491, Migut.H02496, Migut.H02499, Migut.H02514, Migut.H02524, Migut.H02531, Migut.H02540, Migut.H02541, Migut.H02553, Migut.H02556,
Migut.I00016, Migut.I00033, Migut.I00037, Migut.I00047, Migut.I00050, Migut.I00052, Migut.I00065, Migut.I00079, Migut.I00106, Migut.I00128, Migut.I00134, Migut.I00150, Migut.I00161, Migut.I00167, Migut.I00203, Migut.I00216, Migut.I00248, Migut.I00260, Migut.I00286, Migut.I00291, Migut.I00296, Migut.I00313, Migut.I00319, Migut.I00336, Migut.I00340,
Migut.I00363, Migut.I00382, Migut.I00409, Migut.I00412, Migut.I00420, Migut.I00425, Migut.I00454, Migut.I00459, Migut.I00473, Migut.I00520, Migut.I00525, Migut.I00526, Migut.I00528, Migut.I00529, Migut.I00530, Migut.I00531, Migut.I00549, Migut.I00556, Migut.I00558, Migut.I00574, Migut.I00575, Migut.I00583, Migut.I00592, Migut.I00593, Migut.I00597,
Migut.I00606, Migut.I00610, Migut.I00642, Migut.I00655, Migut.I00662, Migut.I00681, Migut.I00685, Migut.I00695, Migut.I00707, Migut.I00750, Migut.I00780, Migut.I00782, Migut.I00783, Migut.I00817, Migut.I00825, Migut.I00841, Migut.I00871, Migut.I00872, Migut.I00876, Migut.I00904, Migut.I00911, Migut.I00912, Migut.I00921, Migut.I00925, Migut.I00958,
Migut.I01018, Migut.I01039, Migut.I01052, Migut.I01079, Migut.I01082, Migut.I01090, Migut.I01113, Migut.I01138, Migut.I01142, Migut.I01164, Migut.I01165, Migut.I01166, Migut.I01172, Migut.I01176, Migut.I01184, Migut.I01192, Migut.I01198, Migut.I01199, Migut.I01200, Migut.I01201, Migut.I01204, Migut.I01208, Migut.J00012, Migut.J00026, Migut.J00062,
Migut.J00073, Migut.J00085, Migut.J00091, Migut.J00098, Migut.J00130, Migut.J00135, Migut.J00140, Migut.J00142, Migut.J00169, Migut.J00170, Migut.J00178, Migut.J00217, Migut.J00255, Migut.J00268, Migut.J00274, Migut.J00281, Migut.J00295, Migut.J00299, Migut.J00358, Migut.J00374, Migut.J00379, Migut.J00380, Migut.J00381, Migut.J00385, Migut.J00388,
Migut.J00392, Migut.J00398, Migut.J00404, Migut.J00418, Migut.J00423, Migut.J00440, Migut.J00465, Migut.J00466, Migut.J00479, Migut.J00485, Migut.J00492, Migut.J00546, Migut.J00576, Migut.J00588, Migut.J00596, Migut.J00600, Migut.J00601, Migut.J00604, Migut.J00608, Migut.J00612, Migut.J00620, Migut.J00643, Migut.J00669, Migut.J00684, Migut.J00692,
Migut.J00695, Migut.J00702, Migut.J00714, Migut.J00716, Migut.J00717, Migut.J00735, Migut.J00745, Migut.J00752, Migut.J00760, Migut.J00824, Migut.J00845, Migut.J00846, Migut.J00848, Migut.J00859, Migut.J00862, Migut.J00881, Migut.J00887, Migut.J00892, Migut.J00896, Migut.J00909, Migut.J00925, Migut.J00934, Migut.J00943, Migut.J00949, Migut.J00961,
Migut.J00966, Migut.J00971, Migut.J00989, Migut.J00990, Migut.J00991, Migut.J00997, Migut.J00999, Migut.J01003, Migut.J01020, Migut.J01021, Migut.J01025, Migut.J01026, Migut.J01034, Migut.J01035, Migut.J01049, Migut.J01065, Migut.J01072, Migut.J01073, Migut.J01074, Migut.J01080, Migut.J01083, Migut.J01128, Migut.J01135, Migut.J01138, Migut.J01162,
Migut.J01169, Migut.J01175, Migut.J01182, Migut.J01210, Migut.J01213, Migut.J01216, Migut.J01246, Migut.J01250, Migut.J01252, Migut.J01256, Migut.J01269, Migut.J01271, Migut.J01275, Migut.J01281, Migut.J01288, Migut.J01298, Migut.J01299, Migut.J01313, Migut.J01314, Migut.J01316, Migut.J01321, Migut.J01365, Migut.J01375, Migut.J01379, Migut.J01380,
Migut.J01384, Migut.J01400, Migut.J01424, Migut.J01432, Migut.J01450, Migut.J01459, Migut.J01461, Migut.J01470, Migut.J01473, Migut.J01487, Migut.J01488, Migut.J01492, Migut.J01493, Migut.J01495, Migut.J01496, Migut.J01497, Migut.J01513, Migut.J01514, Migut.J01515, Migut.J01522, Migut.J01523, Migut.J01526, Migut.J01528, Migut.J01536, Migut.J01550,
Migut.J01554, Migut.J01556, Migut.J01579, Migut.J01598, Migut.J01613, Migut.J01633, Migut.J01641, Migut.J01654, Migut.J01663, Migut.J01690, Migut.J01697, Migut.J01704, Migut.J01705, Migut.J01733, Migut.J01734, Migut.J01743, Migut.J01751, Migut.J01753, Migut.J01766, Migut.J01777, Migut.J01794, Migut.J01810, Migut.J01811, Migut.J01812, Migut.J01830,
Migut.J01847, Migut.J01852, Migut.J01864, Migut.J01879, Migut.K00007, Migut.K00010, Migut.K00021, Migut.K00068, Migut.K00098, Migut.K00103, Migut.K00169, Migut.K00197, Migut.K00198, Migut.K00209, Migut.K00220, Migut.K00221, Migut.K00222, Migut.K00225, Migut.K00231, Migut.K00234, Migut.K00237, Migut.K00243, Migut.K00245, Migut.K00246, Migut.K00258,
Migut.K00265, Migut.K00306, Migut.K00316, Migut.K00319, Migut.K00320, Migut.K00330, Migut.K00353, Migut.K00394, Migut.K00406, Migut.K00417, Migut.K00435, Migut.K00447, Migut.K00448, Migut.K00450, Migut.K00462, Migut.K00474, Migut.K00496, Migut.K00510, Migut.K00517, Migut.K00522, Migut.K00524, Migut.K00536, Migut.K00573, Migut.K00574, Migut.K00584,
Migut.K00602, Migut.K00614, Migut.K00650, Migut.K00653, Migut.K00665, Migut.K00667, Migut.K00685, Migut.K00724, Migut.K00728, Migut.K00760, Migut.K00767, Migut.K00774, Migut.K00782, Migut.K00783, Migut.K00793, Migut.K00796, Migut.K00805, Migut.K00806, Migut.K00809, Migut.K00824, Migut.K00844, Migut.K00859, Migut.K00862, Migut.K00868, Migut.K00871,
Migut.K00879, Migut.K00905, Migut.K00909, Migut.K00911, Migut.K00920, Migut.K00928, Migut.K00940, Migut.K00948, Migut.K00953, Migut.K00963, Migut.K00996, Migut.K00998, Migut.K01000, Migut.K01005, Migut.K01028, Migut.K01040, Migut.K01043, Migut.K01060, Migut.K01082, Migut.K01084, Migut.K01095, Migut.K01101, Migut.K01102, Migut.K01108, Migut.K01109,
Migut.K01124, Migut.K01126, Migut.K01142, Migut.K01148, Migut.K01150, Migut.K01152, Migut.K01153, Migut.K01167, Migut.K01170, Migut.K01178, Migut.K01179, Migut.K01192, Migut.K01196, Migut.K01202, Migut.K01220, Migut.K01232, Migut.K01253, Migut.K01255, Migut.K01259, Migut.K01271, Migut.K01273, Migut.K01347, Migut.K01355, Migut.K01374, Migut.K01382,
Migut.K01395, Migut.K01407, Migut.K01409, Migut.K01422, Migut.K01458, Migut.K01464, Migut.K01471, Migut.K01474, Migut.K01477, Migut.K01479, Migut.K01482, Migut.K01483, Migut.K01489, Migut.K01491, Migut.K01495, Migut.K01502, Migut.K01510, Migut.K01513, Migut.K01514, Migut.K01516, Migut.L00007, Migut.L00026, Migut.L00038, Migut.L00051, Migut.L00052,
Migut.L00053, Migut.L00061, Migut.L00065, Migut.L00069, Migut.L00074, Migut.L00075, Migut.L00078, Migut.L00080, Migut.L00084, Migut.L00086, Migut.L00089, Migut.L00106, Migut.L00112, Migut.L00152, Migut.L00166, Migut.L00168, Migut.L00173, Migut.L00176, Migut.L00179, Migut.L00190, Migut.L00192, Migut.L00194, Migut.L00198, Migut.L00208, Migut.L00223,
Migut.L00224, Migut.L00230, Migut.L00232, Migut.L00260, Migut.L00267, Migut.L00282, Migut.L00286, Migut.L00294, Migut.L00295, Migut.L00296, Migut.L00305, Migut.L00322, Migut.L00351, Migut.L00353, Migut.L00390, Migut.L00392, Migut.L00407, Migut.L00413, Migut.L00415, Migut.L00420, Migut.L00450, Migut.L00465, Migut.L00475, Migut.L00478, Migut.L00489,
Migut.L00506, Migut.L00511, Migut.L00514, Migut.L00529, Migut.L00550, Migut.L00562, Migut.L00563, Migut.L00566, Migut.L00576, Migut.L00584, Migut.L00593, Migut.L00594, Migut.L00597, Migut.L00598, Migut.L00606, Migut.L00607, Migut.L00608, Migut.L00609, Migut.L00610, Migut.L00641, Migut.L00644, Migut.L00674, Migut.L00679, Migut.L00682, Migut.L00688,
Migut.L00699, Migut.L00703, Migut.L00704, Migut.L00729, Migut.L00745, Migut.L00746, Migut.L00758, Migut.L00762, Migut.L00767, Migut.L00785, Migut.L00787, Migut.L00790, Migut.L00825, Migut.L00828, Migut.L00841, Migut.L00843, Migut.L00844, Migut.L00846, Migut.L00850, Migut.L00855, Migut.L00859, Migut.L00871, Migut.L00875, Migut.L00900, Migut.L00901,
Migut.L00922, Migut.L00924, Migut.L00939, Migut.L00947, Migut.L00970, Migut.L00974, Migut.L00987, Migut.L01008, Migut.L01013, Migut.L01020, Migut.L01046, Migut.L01059, Migut.L01080, Migut.L01088, Migut.L01118, Migut.L01125, Migut.L01126, Migut.L01151, Migut.L01175, Migut.L01185, Migut.L01191, Migut.L01203, Migut.L01207, Migut.L01224, Migut.L01244,
Migut.L01257, Migut.L01271, Migut.L01273, Migut.L01286, Migut.L01304, Migut.L01307, Migut.L01323, Migut.L01334, Migut.L01351, Migut.L01353, Migut.L01365, Migut.L01391, Migut.L01397, Migut.L01402, Migut.L01407, Migut.L01410, Migut.L01417, Migut.L01429, Migut.L01444, Migut.L01456, Migut.L01469, Migut.L01506, Migut.L01510, Migut.L01520, Migut.L01525,
Migut.L01535, Migut.L01550, Migut.L01560, Migut.L01580, Migut.L01606, Migut.L01626, Migut.L01649, Migut.L01650, Migut.L01654, Migut.L01667, Migut.L01672, Migut.L01675, Migut.L01681, Migut.L01693, Migut.L01709, Migut.L01712, Migut.L01726, Migut.L01732, Migut.L01741, Migut.L01754, Migut.L01755, Migut.L01774, Migut.L01775, Migut.L01785, Migut.L01793,
Migut.L01800, Migut.L01802, Migut.L01818, Migut.L01828, Migut.L01831, Migut.L01839, Migut.L01849, Migut.L01881, Migut.L01888, Migut.L01893, Migut.L01927, Migut.L01943, Migut.L01958, Migut.L01984, Migut.L01993, Migut.L01994, Migut.L02005, Migut.L02014, Migut.L02025, Migut.M00002, Migut.M00003, Migut.M00005, Migut.M00054, Migut.M00068, Migut.M00072,
Migut.M00074, Migut.M00092, Migut.M00106, Migut.M00118, Migut.M00128, Migut.M00135, Migut.M00137, Migut.M00143, Migut.M00181, Migut.M00185, Migut.M00189, Migut.M00197, Migut.M00199, Migut.M00217, Migut.M00231, Migut.M00232, Migut.M00238, Migut.M00241, Migut.M00247, Migut.M00250, Migut.M00253, Migut.M00256, Migut.M00257, Migut.M00278, Migut.M00291,
Migut.M00300, Migut.M00305, Migut.M00310, Migut.M00329, Migut.M00334, Migut.M00338, Migut.M00344, Migut.M00347, Migut.M00350, Migut.M00362, Migut.M00370, Migut.M00380, Migut.M00388, Migut.M00394, Migut.M00417, Migut.M00427, Migut.M00428, Migut.M00449, Migut.M00464, Migut.M00468, Migut.M00484, Migut.M00485, Migut.M00495, Migut.M00496, Migut.M00512,
Migut.M00514, Migut.M00515, Migut.M00518, Migut.M00528, Migut.M00530, Migut.M00532, Migut.M00539, Migut.M00544, Migut.M00550, Migut.M00551, Migut.M00569, Migut.M00577, Migut.M00601, Migut.M00602, Migut.M00609, Migut.M00610, Migut.M00613, Migut.M00626, Migut.M00631, Migut.M00634, Migut.M00637, Migut.M00638, Migut.M00651, Migut.M00655, Migut.M00671,
Migut.M00674, Migut.M00678, Migut.M00679, Migut.M00681, Migut.M00684, Migut.M00699, Migut.M00714, Migut.M00717, Migut.M00721, Migut.M00749, Migut.M00765, Migut.M00782, Migut.M00785, Migut.M00786, Migut.M00787, Migut.M00816, Migut.M00817, Migut.M00829, Migut.M00830, Migut.M00832, Migut.M00841, Migut.M00848, Migut.M00867, Migut.M00870, Migut.M00873,
Migut.M00900, Migut.M00904, Migut.M00908, Migut.M00924, Migut.M00938, Migut.M00946, Migut.M00971, Migut.M01020, Migut.M01021, Migut.M01025, Migut.M01030, Migut.M01072, Migut.M01109, Migut.M01123, Migut.M01134, Migut.M01138, Migut.M01148, Migut.M01160, Migut.M01162, Migut.M01164, Migut.M01174, Migut.M01211, Migut.M01237, Migut.M01291, Migut.M01306,
Migut.M01315, Migut.M01323, Migut.M01334, Migut.M01345, Migut.M01358, Migut.M01378, Migut.M01387, Migut.M01390, Migut.M01393, Migut.M01404, Migut.M01407, Migut.M01414, Migut.M01420, Migut.M01422, Migut.M01443, Migut.M01453, Migut.M01455, Migut.M01457, Migut.M01474, Migut.M01476, Migut.M01481, Migut.M01482, Migut.M01511, Migut.M01513, Migut.M01515,
Migut.M01521, Migut.M01527, Migut.M01528, Migut.M01540, Migut.M01571, Migut.M01575, Migut.M01588, Migut.M01591, Migut.M01597, Migut.M01611, Migut.M01612, Migut.M01614, Migut.M01646, Migut.M01657, Migut.M01662, Migut.M01664, Migut.M01681, Migut.M01683, Migut.M01684, Migut.M01689, Migut.M01692, Migut.M01697, Migut.M01701, Migut.M01703, Migut.M01710,
Migut.M01720, Migut.M01721, Migut.M01731, Migut.M01740, Migut.M01755, Migut.M01775, Migut.M01776, Migut.M01777, Migut.M01787, Migut.M01805, Migut.M01806, Migut.M01818, Migut.M01826, Migut.M01829, Migut.M01846, Migut.M01868, Migut.M01869, Migut.M01900, Migut.M01903, Migut.M01912, Migut.M01922, Migut.M01948, Migut.N00002, Migut.N00010, Migut.N00011,
Migut.N00012, Migut.N00013, Migut.N00019, Migut.N00033, Migut.N00039, Migut.N00042, Migut.N00045, Migut.N00056, Migut.N00062, Migut.N00072, Migut.N00079, Migut.N00119, Migut.N00120, Migut.N00122, Migut.N00133, Migut.N00139, Migut.N00148, Migut.N00155, Migut.N00171, Migut.N00179, Migut.N00186, Migut.N00187, Migut.N00207, Migut.N00237, Migut.N00246,
Migut.N00263, Migut.N00282, Migut.N00283, Migut.N00284, Migut.N00305, Migut.N00313, Migut.N00317, Migut.N00322, Migut.N00341, Migut.N00350, Migut.N00359, Migut.N00362, Migut.N00370, Migut.N00371, Migut.N00377, Migut.N00381, Migut.N00402, Migut.N00405, Migut.N00408, Migut.N00409, Migut.N00422, Migut.N00424, Migut.N00426, Migut.N00428, Migut.N00432,
Migut.N00439, Migut.N00459, Migut.N00463, Migut.N00465, Migut.N00466, Migut.N00493, Migut.N00500, Migut.N00507, Migut.N00515, Migut.N00527, Migut.N00531, Migut.N00547, Migut.N00551, Migut.N00553, Migut.N00561, Migut.N00584, Migut.N00594, Migut.N00602, Migut.N00603, Migut.N00604, Migut.N00609, Migut.N00612, Migut.N00632, Migut.N00650, Migut.N00651,
Migut.N00660, Migut.N00670, Migut.N00674, Migut.N00680, Migut.N00685, Migut.N00690, Migut.N00699, Migut.N00707, Migut.N00712, Migut.N00713, Migut.N00718, Migut.N00724, Migut.N00729, Migut.N00744, Migut.N00771, Migut.N00778, Migut.N00780, Migut.N00785, Migut.N00786, Migut.N00800, Migut.N00801, Migut.N00830, Migut.N00841, Migut.N00864, Migut.N00883,
Migut.N00892, Migut.N00903, Migut.N00905, Migut.N00908, Migut.N00909, Migut.N00918, Migut.N00920, Migut.N00925, Migut.N00928, Migut.N00938, Migut.N00957, Migut.N00976, Migut.N00993, Migut.N00995, Migut.N01000, Migut.N01010, Migut.N01014, Migut.N01027, Migut.N01032, Migut.N01078, Migut.N01083, Migut.N01085, Migut.N01095, Migut.N01105, Migut.N01124,
Migut.N01137, Migut.N01140, Migut.N01145, Migut.N01146, Migut.N01149, Migut.N01166, Migut.N01182, Migut.N01183, Migut.N01193, Migut.N01195, Migut.N01196, Migut.N01212, Migut.N01216, Migut.N01234, Migut.N01239, Migut.N01241, Migut.N01242, Migut.N01246, Migut.N01248, Migut.N01274, Migut.N01287, Migut.N01292, Migut.N01294, Migut.N01300, Migut.N01308,
Migut.N01319, Migut.N01320, Migut.N01323, Migut.N01340, Migut.N01344, Migut.N01349, Migut.N01351, Migut.N01352, Migut.N01353, Migut.N01363, Migut.N01372, Migut.N01393, Migut.N01395, Migut.N01412, Migut.N01421, Migut.N01434, Migut.N01455, Migut.N01466, Migut.N01469, Migut.N01488, Migut.N01494, Migut.N01497, Migut.N01528, Migut.N01530, Migut.N01596,
Migut.N01633, Migut.N01641, Migut.N01647, Migut.N01658, Migut.N01662, Migut.N01668, Migut.N01675, Migut.N01677, Migut.N01696, Migut.N01705, Migut.N01719, Migut.N01723, Migut.N01749, Migut.N01750, Migut.N01753, Migut.N01758, Migut.N01766, Migut.N01768, Migut.N01769, Migut.N01778, Migut.N01786, Migut.N01801, Migut.N01804, Migut.N01810, Migut.N01823,
Migut.N01830, Migut.N01835, Migut.N01844, Migut.N01858, Migut.N01865, Migut.N01876, Migut.N01890, Migut.N01892, Migut.N01897, Migut.N01898, Migut.N01901, Migut.N01902, Migut.N01909, Migut.N01910, Migut.N01917, Migut.N01929, Migut.N01947, Migut.N01950, Migut.N01978, Migut.N01984, Migut.N01991, Migut.N02000, Migut.N02007, Migut.N02020, Migut.N02032,
Migut.N02040, Migut.N02042, Migut.N02051, Migut.N02053, Migut.N02060, Migut.N02068, Migut.N02080, Migut.N02082, Migut.N02108, Migut.N02131, Migut.N02146, Migut.N02147, Migut.N02148, Migut.N02155, Migut.N02158, Migut.N02161, Migut.N02165, Migut.N02172, Migut.N02181, Migut.N02183, Migut.N02199, Migut.N02202, Migut.N02215, Migut.N02218, Migut.N02226,
Migut.N02232, Migut.N02235, Migut.N02252, Migut.N02264, Migut.N02272, Migut.N02286, Migut.N02287, Migut.N02288, Migut.N02316, Migut.N02335, Migut.N02340, Migut.N02343, Migut.N02345, Migut.N02349, Migut.N02356, Migut.N02373, Migut.N02396, Migut.N02411, Migut.N02414, Migut.N02425, Migut.N02439, Migut.N02448, Migut.N02453, Migut.N02464, Migut.N02466,
Migut.N02486, Migut.N02489, Migut.N02544, Migut.N02545, Migut.N02571, Migut.N02573, Migut.N02583, Migut.N02624, Migut.N02641, Migut.N02646, Migut.N02651, Migut.N02657, Migut.N02660, Migut.N02680, Migut.N02681, Migut.N02684, Migut.N02686, Migut.N02687, Migut.N02712, Migut.N02717, Migut.N02723, Migut.N02725, Migut.N02739, Migut.N02757, Migut.N02758,
Migut.N02759, Migut.N02762, Migut.N02806, Migut.N02820, Migut.N02829, Migut.N02844, Migut.N02851, Migut.N02862, Migut.N02878, Migut.N02879, Migut.N02893, Migut.N02897, Migut.N02918, Migut.N02952, Migut.N02959, Migut.N02973, Migut.N02989, Migut.N03002, Migut.N03003, Migut.N03010, Migut.N03011, Migut.N03015, Migut.N03016, Migut.N03031, Migut.N03037,
Migut.N03038, Migut.N03051, Migut.N03052, Migut.N03064, Migut.N03070, Migut.N03071, Migut.N03073, Migut.N03075, Migut.N03083, Migut.N03097, Migut.N03101, Migut.N03102, Migut.N03116, Migut.N03120, Migut.N03127, Migut.N03139, Migut.N03141, Migut.N03193, Migut.N03229, Migut.N03238, Migut.N03242, Migut.N03244, Migut.N03249, Migut.N03263, Migut.N03273,
Migut.N03279, Migut.N03281, Migut.N03314, Migut.N03316, Migut.N03327, Migut.N03328, Migut.N03329, Migut.N03360, Migut.N03361, Migut.O00008, Migut.O00056, Migut.O00075, Migut.O00077, Migut.O00094, Migut.O00134, Migut.O00147, Migut.O00163, Migut.O00171, Migut.O00188, Migut.O00201, Migut.O00218, Migut.O00239, Migut.O00243, Migut.O00262, Migut.O00269,
Migut.O00273, Migut.O00274, Migut.O00276, Migut.O00286, Migut.O00287, Migut.O00301, Migut.O00316, Migut.O00328, Migut.O00333, Migut.O00340, Migut.O00344, Migut.O00371, Migut.O00372, Migut.O00373, Migut.O00376, Migut.O00377, Migut.O00379, Migut.O00388, Migut.O00394, Migut.O00397, Migut.O00399, Migut.O00414, Migut.O00422, Migut.O00437, Migut.O00450,
Migut.O00451, Migut.O00467, Migut.O00471, Migut.O00484, Migut.O00489, Migut.O00493, Migut.O00494, Migut.O00510, Migut.O00519, Migut.O00538, Migut.O00540, Migut.O00541, Migut.O00543, Migut.O00545, Migut.O00558, Migut.O00572, Migut.O00589, Migut.O00593, Migut.O00595, Migut.O00611, Migut.O00619, Migut.O00626, Migut.O00627, Migut.O00636, Migut.O00637,
Migut.O00639, Migut.O00644, Migut.O00649, Migut.O00653, Migut.O00654, Migut.O00656, Migut.O00663, Migut.O00671, Migut.O00673, Migut.O00675, Migut.O00676, Migut.O00680, Migut.O00690, Migut.O00692, Migut.O00698, Migut.O00699, Migut.O00701, Migut.O00710, Migut.O00711, Migut.O00716, Migut.O00720, Migut.O00721, Migut.O00723, Migut.O00737, Migut.O00744,
Migut.O00748, Migut.O00757, Migut.O00762, Migut.O00770, Migut.O00775, Migut.O00780, Migut.O00785, Migut.O00787, Migut.O00791, Migut.O00792, Migut.O00794, Migut.O00805, Migut.O00815, Migut.O00821, Migut.O00837, Migut.O00840, Migut.O00844, Migut.O00846, Migut.O00855, Migut.O00859, Migut.O00868, Migut.O00878, Migut.O00899, Migut.O00925, Migut.O00932,
Migut.O00933, Migut.O00934, Migut.O00940, Migut.O00941, Migut.O00945, Migut.O00956, Migut.O00958, Migut.O00959, Migut.O00963, Migut.O00965, Migut.O00977

Regulon: Migut.C01360 targets
